441162.11 (emmamglass/ProbioticsAndWomensHealth): Pyrimidine metabolism
Organism: Burkholderia oklahomensis C6786
51 reactions and 68 genes.
The model file names no subsystems; reactions are grouped by the subsystem or pathway that their identifiers have in BiGG, VMH, KEGG or MetaCyc, so a group may be only a fragment of its pathway.
Identifiers like boc:BG90_5720 are KEGG genes, often of other species, which seem to stand in for this genome's matching genes.

1. 5-Methylcytosine aminohydrolase, EC 3.5.4.1
   5-Methylcytosine + H2O + H+ ⇌ Thymine + NH3  (cytosol)
   Genes: boc:BG90_5720 or sfa:Sfla_2548 or bmk:DM80_4604

2. Thymidine:Phosphate Deoxy-Alpha-D-Ribosyltransferase, EC 2.4.2.2, 2.4.2.4
   Phosphate + Thymidine ⇌ deoxyribose-1-phosphate + Thymine  (cytosol)
   Genes: boc:BG90_4415

3. deoxyuridine:orthophosphate 2-deoxy-D-ribosyltransferase, EC 2.4.2.1, 2.4.2.23, 2.4.2.3
   Phosphate + Deoxyuridine ⇌ Uracil + deoxyribose-1-phosphate  (cytosol)
   Genes: boc:BG90_4415

4. Uracil,Fmnh2:Oxygen Oxidoreductase (Uracil Hydroxylating, Ring-Opening), EC 1.14.99.46
   O2 + Uracil + FMNH2 → (2Z)-3-(carbamoylamino)prop-2-eneperoxoic acid + FMN  (cytosol)
   Genes: rei:IE4771_PA00159

5. (Z)-3-ureidoacrylate-peracid amidohydrolase, EC 3.5.1.-, 3.5.1.110
   (2Z)-3-(carbamoylamino)prop-2-eneperoxoic acid + H2O ⇌ (2Z)-3-aminoprop-2-eneperoxoic acid + H+ + Carbamate  (cytosol)
   Genes: dex:HWD60_07800 or acav:VI35_05135 or pri:PRIO_2645

6. UMP diphosphorylase, EC 2.4.2.9
   Uracil + PRPP → PPi + H+ + UMP  (cytosol)
   Genes: bok:DM82_575 or bok:DM82_2353

7. Rxnqt-4150, EC 3.1.3.5
   H2O + UMP → Phosphate + Uridine  (cytosol)
   Genes: amt:Amet_0542 or actn:L083_1198 or bih:BIP78_1623 or hip:CGSHiEE_04680 or bok:DM82_1503

8. Cytidine Deaminase, EC 3.5.4.5
   Cytidine + H2O + H+ ⇌ Uridine + NH3  (cytosol)
   Genes: bok:DM82_6251

9. Ump Kinase, EC 2.7.4.14, 2.7.4.22, 2.7.4.4
   ATP + H+ + UMP ⇌ ADP + UDP  (cytosol)
   Genes: bok:DM82_2141 or bok:DM82_1741

10. P1,P4-Bis(5'-Uridyl)-Tetraphosphate Uridylohydrolase, EC 3.6.1.17
   UppppU + H2O → UTP + H+ + UMP  (cytosol)
   Genes: spiu:SPICUR_01430 or mox:DAMO_2802

11. ATP:UDP phosphotransferase, EC 2.7.4.6
   ATP + UDP ⇌ ADP + UTP  (cytosol)
   Genes: bok:DM82_1495

12. CTP aminohydrolase, EC 3.5.4.13
   H2O + CTP + H+ ⇌ NH3 + UTP  (cytosol)
   Genes: bok:DM82_434

13. CTP synthase, EC 6.3.4.2
   H2O + ATP + L-Glutamine + UTP → ADP + Phosphate + L-Glutamate + CTP + 2 H+  (cytosol)
   Genes: bok:DM82_1876

14. ATP:CDP phosphotransferase, EC 2.7.4.6
   ATP + CDP ⇌ ADP + CTP  (cytosol)
   Genes: bok:DM82_1495

15. Utp:Ammonia Ligase (Adp-Forming), EC 6.3.4.2
   ATP + NH3 + UTP → ADP + Phosphate + CTP + 2 H+  (cytosol)
   Genes: bok:DM82_1876

16. CARBPSYN-RXN, EC 6.3.5.5
   H2O + 2 ATP + L-Glutamine + H2CO3 → Carbamoylphosphate + 2 ADP + Phosphate + L-Glutamate + 2 H+  (cytosol)
   Genes: boc:BG90_224 or haxi:HAALTHF_04080n or boc:BG90_226

17. ASPCARBTRANS-RXN, EC 2.1.3.2
   L-Aspartate + Carbamoylphosphate → Phosphate + H+ + N-Carbamoyl-L-aspartate  (cytosol)
   Genes: bok:DM82_2352 or boc:BG90_5269

18. Dihydroorotase, EC 3.5.2.3
   N-Carbamoyl-L-aspartate + H+ ⇌ H2O + S-Dihydroorotate  (cytosol)
   Genes: boc:BG90_2381 or bok:DM82_2581

19. (S)-dihydroorotate:quinone oxidoreductase, EC 1.3.5.2
   S-Dihydroorotate + Chinone ⇌ Orotate + Quinol  (cytosol)
   Genes: buu:WS70_09515

20. (S)-Dihydroorotate:Nad+ Oxidoreductase, EC 1.3.1.14, 1.3.3.2
   NAD + S-Dihydroorotate ⇌ NADH + H+ + Orotate  (cytosol)
   Genes: boc:BG90_5696 or dpm:FNV33_07795

21. OPRT, EC 2.4.2.10
   PPi + H+ + Orotidylic acid ⇌ PRPP + Orotate  (cytosol)
   Genes: boc:BG90_1759

22. Ureidoacrylate Amidohydrolase, EC 3.5.1.110
   (2Z)-3-(carbamoylamino)prop-2-enoate + H2O → (2Z)-3-aminoprop-2-enoate + H+ + Carbamate  (cytosol)
   Genes: dex:HWD60_07800 or acav:VI35_05135 or pri:PRIO_2645

23. Beta-ureidopropionase, EC 3.5.1.6
   3-Ureidopropanoate + H2O + 2 H+ → CO2 + NH3 + beta-Alanine  (cytosol)
   Genes: bok:DM82_503 or boc:BG90_5563 or bgo:BM43_1681 or boc:BG90_5695

24. 3-Ureidoisobutyrate amidohydrolase, EC 3.5.1.6
   3-Ureidoisobutyrate + H2O + 2 H+ → CO2 + NH3 + L-3-Amino-isobutyrate  (cytosol)
   Genes: bok:DM82_503 or boc:BG90_5563 or bgo:BM43_1681 or boc:BG90_5695

25. 5'-Nucleotidase (Dcmp), EC 3.1.3.-, 3.1.3.5
   dCMP + H2O → Phosphate + Deoxycytidine  (cytosol)
   Genes: amt:Amet_0542 or actn:L083_1198 or bih:BIP78_1623 or hip:CGSHiEE_04680 or bok:DM82_1503

26. Deoxycytidine aminohydrolase, EC 3.5.4.14, 3.5.4.5
   Deoxycytidine + H2O + H+ ⇌ Deoxyuridine + NH3  (cytosol)
   Genes: bok:DM82_6251

27. 2',3'-Cyclic UMP 3'-nucleotidohydrolase, EC 3.1.4.16
   2',3'-Cyclic UMP + H2O ⇌ 3'-UMP + H+  (cytosol)
   Genes: amt:Amet_0542 or boc:BG90_1187

28. 3'-nucleotidase (3'-UMP), EC 3.1.3.6
   H2O + 3'-UMP → Phosphate + Uridine  (cytosol)
   Genes: amt:Amet_0542 or boc:BG90_1187

29. Cytidine-5'-Monophosphate Phosphohydrolase, EC 3.1.3.5, 3.1.3.91
   H2O + CMP → Phosphate + Cytidine  (cytosol)
   Genes: amt:Amet_0542 or actn:L083_1198 or bih:BIP78_1623 or hip:CGSHiEE_04680 or bok:DM82_1503

30. 2',3'-Cyclic CMP 3'-nucleotidohydrolase, EC 3.1.4.16
   2',3'-Cyclic CMP + H2O ⇌ 3'-CMP + H+  (cytosol)
   Genes: amt:Amet_0542 or boc:BG90_1187

31. 3'-nucleotidase (3'-cMP), EC 3.1.3.6
   H2O + 3'-CMP → Phosphate + Cytidine  (cytosol)
   Genes: amt:Amet_0542 or boc:BG90_1187

32. Cytidylate Kinase, EC 2.7.4.14, 2.7.4.25
   ATP + CMP + H+ ⇌ ADP + CDP  (cytosol)
   Genes: bok:DM82_2141

33. 2'-Deoxycytidine diphosphate:oxidized-thioredoxin 2'-oxidoreductase, EC 1.17.4.1
   CDP + trdrd ⇌ dCDP + H2O + trdox  (cytosol)
   Genes: boc:BG90_2079 or boc:BG90_3981 or bok:DM82_4583 or bok:DM82_2656

34. Cytidylate Kinase, EC 2.7.4.14, 2.7.4.25
   ATP + H+ + dCMP ⇌ ADP + dCDP  (cytosol)
   Genes: bok:DM82_2141

35. Dcdp Phosphotransferase, EC 2.7.4.6
   ATP + dCDP ⇌ dCTP + ADP  (cytosol)
   Genes: bok:DM82_1495

36. Dctp Deaminase, EC 3.5.4.13
   H2O + H+ + dCTP ⇌ NH3 + dUTP  (cytosol)
   Genes: bok:DM82_434

37. Dutp Pyrophosphatase, EC 3.6.1.19, 3.6.1.23
   dUTP + H2O → dUMP + PPi + 2 H+  (cytosol)
   Genes: euz:DVS28_a2095 or boc:BG90_2504 or gct:GC56T3_0826 or bok:DM82_294

38. ATP:dUMP phosphotransferase, EC 2.7.4.4, 2.7.4.9
   ATP + H+ + dUMP ⇌ ADP + dUDP  (cytosol)
   Genes: led:BBK82_12700 or bok:DM82_1581

39. 2'-Deoxyuridine 5'-diphosphate:oxidized-thioredoxin, EC 1.17.4.1
   UDP + trdrd ⇌ dUDP + H2O + trdox  (cytosol)
   Genes: boc:BG90_2079 or boc:BG90_3981 or bok:DM82_4583 or bok:DM82_2656

40. Dudp Phosphotransferase, EC 2.7.4.6
   ATP + dUDP ⇌ ADP + dUTP  (cytosol)
   Genes: bok:DM82_1495

41. Thioredoxin Reductase (Nadph), EC 1.6.4.5, 1.8.1.9
   trdox + NADPH + H+ ⇌ trdrd + NADP  (cytosol)
   Genes: vff:VITFI_CDS1211 or rta:Rta_13470 or hdl:HALDL1_09755 or chy:CHY_0560 or ipo:Ilyop_2474 or mdu:MDUV_44170 or goq:ACH46_10195 or bts:Btus_0753 or cceu:CBR64_10230 or boc:BG90_2474

42. 5'-Nucleotidase (Dump), EC 3.1.3.5
   H2O + dUMP → Phosphate + Deoxyuridine  (cytosol)
   Genes: amt:Amet_0542 or actn:L083_1198 or bih:BIP78_1623 or hip:CGSHiEE_04680 or bok:DM82_1503

43. 5,10-Methylenetetrahydrofolate:dUMP C-methyltransferase, EC 2.1.1.45
   5-10-Methylenetetrahydrofolate + dUMP → dTMP + Dihydrofolate  (cytosol)
   Genes: bok:DM82_5268 or boc:BG90_2615

44. Thymidylate Kinase, EC 2.7.4.12, 2.7.4.13, 2.7.4.9
   dTMP + ATP + H+ ⇌ dTDP + ADP  (cytosol)
   Genes: led:BBK82_12700 or bok:DM82_1581

45. Dtdp Phosphotransferase, EC 2.7.4.6
   ATP + dTDP ⇌ TTP + ADP  (cytosol)
   Genes: bok:DM82_1495

46. 5'-nucleotidase (dTMP), EC 3.1.3.35, 3.1.3.5
   H2O + dTMP → Thymidine + Phosphate  (cytosol)
   Genes: amt:Amet_0542 or actn:L083_1198 or bih:BIP78_1623 or hip:CGSHiEE_04680 or bok:DM82_1503

47. Cytidine-5'-Monophosphate Phosphoribohydrolase, EC 3.2.2.10
   H2O + CMP ⇌ Cytosine + alpha-D-Ribose 5-phosphate  (cytosol)
   Genes: mec:Q7C_2179 or pdag:4362423_00878 or cola:DBO93_11300

48. Cytosine aminohydrolase, EC 3.5.4.1
   Cytosine + H2O + H+ → Uracil + NH3  (cytosol)
   Genes: boc:BG90_5720 or sfa:Sfla_2548 or bmk:DM80_4604

49. Atp:2'-Deoxy-5-Hydroxymethylcytidine-5'-Diphosphate Phosphotransferase, EC 2.7.4.6
   2'-Deoxy-5-hydroxymethylcytidine-5'-diphosphate + ATP ⇌ 2'-Deoxy-5-hydroxymethylcytidine-5'-triphosphate + ADP  (cytosol)
   Genes: bok:DM82_1495

50. ODCase, EC 4.1.1.23
   Orotidylic acid + H+ → CO2 + UMP  (cytosol)
   Genes: bok:DM82_2626

51. 3-Hydroxypropionate:Nadp+ Oxidoreductase, EC 1.1.1.-, 1.1.1.298
   Hydracrylic acid + NADP ⇌ NADPH + H+ + 3-Oxopropanoate  (cytosol)
   Genes: bok:DM82_2427 or ash:AL1_18180 or bok:DM82_5063

Genes: euz:DVS28_a2095, boc:BG90_2504, gct:GC56T3_0826, bok:DM82_294, boc:BG90_5720, sfa:Sfla_2548, bmk:DM80_4604, vff:VITFI_CDS1211, rta:Rta_13470, hdl:HALDL1_09755, chy:CHY_0560, ipo:Ilyop_2474, mdu:MDUV_44170, goq:ACH46_10195, bts:Btus_0753, cceu:CBR64_10230, boc:BG90_2474, boc:BG90_2079, boc:BG90_3981, bok:DM82_4583, bok:DM82_2656, spiu:SPICUR_01430, mox:DAMO_2802, boc:BG90_224, haxi:HAALTHF_04080n, boc:BG90_226, led:BBK82_12700, bok:DM82_1581, bok:DM82_6251, buu:WS70_09515, boc:BG90_5696, dpm:FNV33_07795, dex:HWD60_07800, acav:VI35_05135, pri:PRIO_2645, boc:BG90_2381, bok:DM82_2581, bok:DM82_503, boc:BG90_5563, bgo:BM43_1681, boc:BG90_5695, amt:Amet_0542, actn:L083_1198, bih:BIP78_1623, hip:CGSHiEE_04680, bok:DM82_1503, boc:BG90_1187, bok:DM82_2141, bok:DM82_1741, mec:Q7C_2179, pdag:4362423_00878, cola:DBO93_11300, bok:DM82_2352, boc:BG90_5269, bok:DM82_1495, rei:IE4771_PA00159, bok:DM82_2626, bok:DM82_2427, ash:AL1_18180, bok:DM82_5063, bok:DM82_575, bok:DM82_2353, boc:BG90_4415, bok:DM82_434, bok:DM82_1876, boc:BG90_1759, bok:DM82_5268, boc:BG90_2615